# Citrate cycle (TCA cycle) - Mycolicibacterium doricum
KEGG pathway mdr00020
Organism: Mycolicibacterium doricum (Prokaryotes > Bacteria > Actinomycetota > Mycolicibacterium)
Derived from the reference map by orthology, which does not show that the pathway is active here.
Class: Metabolism > Carbohydrate metabolism

[Citrate cycle (TCA cycle, Krebs cycle) (module M00009, complete in this genome)]
1) Acetyl-CoA + Oxaloacetate <=> Citrate. Citrate + CoA <=> Acetyl-CoA + H2O + Oxaloacetate (R00351, EC 2.3.3.1). Catalysed by citrate synthase: gltA (MDOR_31360), citA (MDOR_31390).
2) Citrate <=> Isocitrate. Citrate <=> cis-Aconitate + H2O (R01325, EC 4.2.1.3). Catalysed by aconitate hydratase A / 2-methylisocitrate dehydratase: acnA (MDOR_17180). Then: Isocitrate <=> cis-Aconitate + H2O (R01900, EC 4.2.1.3). Catalysed by aconitate hydratase A / 2-methylisocitrate dehydratase: acnA. Alternatively: Citrate <=> Isocitrate (R01324, EC 4.2.1.3). Catalysed by aconitate hydratase A / 2-methylisocitrate dehydratase: acnA.
3) Isocitrate => 2-Oxoglutarate. Isocitrate + NADP+ <=> Oxalosuccinate + NADPH + H+ (R01899, EC 1.1.1.42). Catalysed by isocitrate dehydrogenase: MDOR_07970. Then: Oxalosuccinate <=> 2-Oxoglutarate + CO2 (R00268, EC 1.1.1.42). Catalysed by isocitrate dehydrogenase: MDOR_07970. Alternatively: Isocitrate + NADP+ <=> 2-Oxoglutarate + CO2 + NADPH + H+ (R00267, EC 1.1.1.42). Catalysed by isocitrate dehydrogenase: MDOR_07970.
4) 2-Oxoglutarate + Enzyme N6-(lipoyl)lysine => [Dihydrolipoyllysine-residue succinyltransferase] S-succinyldihydrolipoyllysine. 2-Oxoglutarate + Thiamin diphosphate <=> 3-Carboxy-1-hydroxypropyl-ThPP + CO2 (R00621, EC 1.2.4.2). Catalysed by multifunctional 2-oxoglutarate metabolism enzyme: kgd (MDOR_27940). Then: 3-Carboxy-1-hydroxypropyl-ThPP + Enzyme N6-(lipoyl)lysine <=> [Dihydrolipoyllysine-residue succinyltransferase] S-succinyldihydrolipoyllysine + Thiamin diphosphate (R03316, EC 1.2.4.2). Catalysed by multifunctional 2-oxoglutarate metabolism enzyme: kgd. Alternatively: 2-Oxoglutarate + Enzyme N6-(lipoyl)lysine <=> [Dihydrolipoyllysine-residue succinyltransferase] S-succinyldihydrolipoyllysine + CO2 (R01700, EC 1.2.4.2). Catalysed by multifunctional 2-oxoglutarate metabolism enzyme: kgd.
5) [Dihydrolipoyllysine-residue succinyltransferase] S-succinyldihydrolipoyllysine <=> Succinyl-CoA + Enzyme N6-(dihydrolipoyl)lysine. Succinyl-CoA + Enzyme N6-(dihydrolipoyl)lysine <=> CoA + [Dihydrolipoyllysine-residue succinyltransferase] S-succinyldihydrolipoyllysine (R02570, EC 2.3.1.61). Catalysed by multifunctional 2-oxoglutarate metabolism enzyme: kgd.
6) Enzyme N6-(dihydrolipoyl)lysine <=> Enzyme N6-(lipoyl)lysine. Enzyme N6-(dihydrolipoyl)lysine + NAD+ <=> Enzyme N6-(lipoyl)lysine + NADH + H+ (R07618, EC 1.8.1.4). Catalysed by dihydrolipoyl dehydrogenase: lpdA (MDOR_03120).
* Alternative to steps 4-5: 2-Oxoglutarate <=> Succinyl-CoA. 2 Reduced ferredoxin + Succinyl-CoA + CO2 + 2 H+ <=> 2 Oxidized ferredoxin + 2-Oxoglutarate + CoA (R01197, EC 1.2.7.11, 1.2.7.3). Catalysed by 2-oxoglutarate/2-oxoacid ferredoxin oxidoreductase subunit alpha: MDOR_26260; 2-oxoglutarate/2-oxoacid ferredoxin oxidoreductase subunit beta: orB (MDOR_26250).
7) Succinyl-CoA <=> Succinate. ATP + Succinate + CoA <=> ADP + Orthophosphate + Succinyl-CoA (R00405, EC 6.2.1.5). Catalysed by succinyl-CoA synthetase alpha subunit: sucD (MDOR_30480); succinyl-CoA synthetase beta subunit: sucC (MDOR_30490).
8) Succinate <=> Fumarate. Quinone + Succinate <=> Hydroquinone + Fumarate (R02164, EC 1.3.5.1). Catalysed by succinate dehydrogenase flavoprotein subunit: MDOR_00940, sdhA (MDOR_08130); succinate dehydrogenase iron-sulfur subunit: MDOR_00930, sdhB (MDOR_08120); succinate dehydrogenase cytochrome b subunit: sdhC (MDOR_08150); succinate dehydrogenase membrane anchor subunit: MDOR_08140.
9) Fumarate <=> (S)-Malate. (S)-Malate <=> Fumarate + H2O (R01082, EC 4.2.1.2). Catalysed by fumarate hydratase, class II: fumC (MDOR_28950).
10) (S)-Malate => Oxaloacetate. (S)-Malate + Quinone <=> Oxaloacetate + Hydroquinone (R00361, EC 1.1.5.4). Catalysed by malate dehydrogenase (quinone): mqo (MDOR_14330).

[Pyruvate oxidation, pyruvate => acetyl-CoA (module M00307, complete in this genome)]
1) Pyruvate + Thiamin diphosphate => 2-(alpha-Hydroxyethyl)thiamine diphosphate. Pyruvate + Thiamin diphosphate <=> 2-(alpha-Hydroxyethyl)thiamine diphosphate + CO2 (R00014, EC 1.2.4.1). Catalysed by pyruvate dehydrogenase E1 component subunit beta: MDOR_13670; pyruvate dehydrogenase E1 component: aceE (MDOR_24770).
2) 2-(alpha-Hydroxyethyl)thiamine diphosphate + Enzyme N6-(lipoyl)lysine <=> [Dihydrolipoyllysine-residue acetyltransferase] S-acetyldihydrolipoyllysine + Thiamin diphosphate (R03270, EC 1.2.4.1). Catalysed by pyruvate dehydrogenase E1 component subunit beta: MDOR_13670; pyruvate dehydrogenase E1 component: aceE.
3) [Dihydrolipoyllysine-residue acetyltransferase] S-acetyldihydrolipoyllysine <=> Acetyl-CoA + Enzyme N6-(dihydrolipoyl)lysine. Acetyl-CoA + Enzyme N6-(dihydrolipoyl)lysine <=> CoA + [Dihydrolipoyllysine-residue acetyltransferase] S-acetyldihydrolipoyllysine (R02569, EC 2.3.1.12). Catalysed by pyruvate dehydrogenase E2 component (dihydrolipoyllysine-residue acetyltransferase): MDOR_06960, sucB (MDOR_24240).
* Alternative to steps 1-3: Pyruvate => Acetyl-CoA. Pyruvate + CoA + NAD+ <=> Acetyl-CoA + CO2 + NADH + H+ (R00209, EC 1.2.1.104). Catalysed by pyruvate dehydrogenase E1 component subunit beta: MDOR_13670; pyruvate dehydrogenase E1 component: aceE; dihydrolipoyl dehydrogenase: lpdA; pyruvate dehydrogenase E2 component (dihydrolipoyllysine-residue acetyltransferase): MDOR_06960, sucB. Alternatively: 2 Reduced ferredoxin + Acetyl-CoA + CO2 + 2 H+ <=> 2 Oxidized ferredoxin + Pyruvate + CoA (R01196, EC 1.2.7.11). Catalysed by 2-oxoglutarate/2-oxoacid ferredoxin oxidoreductase subunit alpha: MDOR_26260; 2-oxoglutarate/2-oxoacid ferredoxin oxidoreductase subunit beta: orB.
4) Enzyme N6-(dihydrolipoyl)lysine <=> Enzyme N6-(lipoyl)lysine. Reaction R07618 (lpdA), as in step 6 of module M00009.

[Further reactions]
* Oxaloacetate => Phosphoenolpyruvate. GTP + Oxaloacetate <=> GDP + Phosphoenolpyruvate + CO2 (R00431, EC 4.1.1.32). Catalysed by phosphoenolpyruvate carboxykinase (GTP): pckG (MDOR_00610).
* Oxaloacetate => Phosphoenolpyruvate. ITP + Oxaloacetate <=> IDP + Phosphoenolpyruvate + CO2 (R00726, EC 4.1.1.32). Catalysed by phosphoenolpyruvate carboxykinase (GTP): pckG.
* Pyruvate => Oxaloacetate. ATP + Pyruvate + HCO3- <=> ADP + Orthophosphate + Oxaloacetate (R00344, EC 6.4.1.1). Catalysed by pyruvate carboxylase: pyc (MDOR_13310).

[Modules complete in this genome]
* Citrate cycle, first carbon oxidation, oxaloacetate => 2-oxoglutarate (M00010)
* Citrate cycle, second carbon oxidation, 2-oxoglutarate => oxaloacetate (M00011)
* Gluconeogenesis, oxaloacetate => fructose-6P (M00003)
* Citrate cycle (TCA cycle, Krebs cycle) (M00009)
* Pyruvate oxidation, pyruvate => acetyl-CoA (M00307)
